A KEGG organism pathway
Organism: Sphingobium xenophagum (Prokaryotes > Bacteria > Alphaproteobacteria > Sphingobium)
The steps and any description are KEGG's general ones. This genome's genes are matched to them by orthology.

Genes
* CJD35_04585: 16S ribosomal RNA [K01977]
* CJD35_16250: 16S ribosomal RNA [K01977]
* CJD35_16860: 16S ribosomal RNA [K01977]
* CJD35_04570: 23S ribosomal RNA [K01980]
* CJD35_16235: 23S ribosomal RNA [K01980]
* CJD35_16875: 23S ribosomal RNA [K01980]
* rrf (CJD35_04565): 5S ribosomal RNA [K01985]
* rrf (CJD35_16230): 5S ribosomal RNA [K01985]
* rrf (CJD35_16880): 5S ribosomal RNA [K01985]
* CJD35_12225: 30S ribosomal protein S1 [K02945]
* rpsB (CJD35_01530): 30S ribosomal protein S2 [K02967]
* CJD35_08580: 30S ribosomal protein S3 [K02982]
* CJD35_14605: 30S ribosomal protein S4 [K02986]
* CJD35_08635: 30S ribosomal protein S5 [K02988]
* CJD35_11090: 30S ribosomal protein S6 [K02990]
* CJD35_08530: 30S ribosomal protein S7 [K02992]
* rpsH (CJD35_08620): 30S ribosomal protein S8 [K02994]
* CJD35_01655: 30S ribosomal protein S9 [K02996]
* CJD35_08545: 30S ribosomal protein S10 [K02946]
* CJD35_06780: 30S ribosomal protein S11 [K02948]
* CJD35_08525: 30S ribosomal protein S12 [K02950]
* CJD35_06775: 30S ribosomal protein S13 [K02952]
* CJD35_08615: 30S ribosomal protein S14 [K02954]
* CJD35_01225: 30S ribosomal protein S15 [K02956]
* CJD35_09225: 30S ribosomal protein S16 [K02959]
* CJD35_08595: 30S ribosomal protein S17 [K02961]
* rpsR (CJD35_11085): 30S ribosomal protein S18 [K02963]
* CJD35_08570: 30S ribosomal protein S19 [K02965]
* CJD35_08870: 30S ribosomal protein S20 [K02968]
* rpsU (CJD35_03280): 30S ribosomal protein S21 [K02970]
* CJD35_10690: 50S ribosomal protein L1 [K02863]
* CJD35_08565: 50S ribosomal protein L2 [K02886]
* CJD35_08550: 50S ribosomal protein L3 [K02906]
* CJD35_08555: 50S ribosomal protein L4 [K02926]
* CJD35_08610: 50S ribosomal protein L5 [K02931]
* CJD35_08625: 50S ribosomal protein L6 [K02933]
* CJD35_11080: 50S ribosomal protein L9 [K02939]
* CJD35_09320: 50S ribosomal protein L10 [K02864]
* rplK (CJD35_10695): 50S ribosomal protein L11 [K02867]
* CJD35_09315: 50S ribosomal protein L7/L12 [K02935]
* CJD35_01660: 50S ribosomal protein L13 [K02871]
* CJD35_08600: 50S ribosomal protein L14 [K02874]
* CJD35_08645: 50S ribosomal protein L15 [K02876]
* CJD35_08585: 50S ribosomal protein L16 [K02878]
* CJD35_06790: 50S ribosomal protein L17 [K02879]
* CJD35_08630: 50S ribosomal protein L18 [K02881]
* CJD35_09255: 50S ribosomal protein L19 [K02884]
* CJD35_03695: 50S ribosomal protein L20 [K02887]
* rplU (CJD35_10665): 50S ribosomal protein L21 [K02888]
* CJD35_08575: 50S ribosomal protein L22 [K02890]
* CJD35_08560: 50S ribosomal protein L23 [K02892]
* CJD35_08605: 50S ribosomal protein L24 [K02895]
* CJD35_12615: 50S ribosomal protein L25 [K02897]
* CJD35_10660: 50S ribosomal protein L27 [K02899]
* CJD35_09370: 50S ribosomal protein L28 [K02902]
* CJD35_08590: 50S ribosomal protein L29 [K02904]
* CJD35_08640: 50S ribosomal protein L30 [K02907]
* rpmE (CJD35_01475): 50S ribosomal protein L31 [K02909]
* CJD35_03445: 50S ribosomal protein L32 [K02911]
* rpmG (CJD35_04385): 50S ribosomal protein L33 [K02913]
* CJD35_02365: 50S ribosomal protein L34 [K02914]
* CJD35_03700: 50S ribosomal protein L35 [K02916]
* CJD35_02090: 50S ribosomal protein L36 [K02919]

This pathway is Ribosome - Sphingobium xenophagum.
KEGG pathway shyd03010
Class: Genetic Information Processing > Translation
